Protein glycosylation in Corynebacterium wankanglinii

Class: Protein modification. Proteins placed by automatic annotation (unreviewed entries).

Other members. Genes: HMA55_05820 (A0A7V8UU75)
